Pathway: Tropane, piperidine and pyridine alkaloid biosynthesis - Nicotiana attenuata (coyote tobacco)
KEGG pathway nau00960
Organism: Nicotiana attenuata (coyote tobacco) (Eukaryotes > Plants > Eudicots > Nightshade family)
Genes are placed on KEGG's reference pathway by orthology. The organism may not use every step.
Class: Metabolism > Biosynthesis of other secondary metabolites

Reactions
  Cadaverine => 5-Aminopentanal. Cadaverine + H2O + Oxygen <=> 5-Aminopentanal + Ammonia + Hydrogen peroxide (R06740, EC 1.4.3.21). Catalysed by primary-amine oxidase: 109235307, 109235577, 109209051, 109234075, 109215305, 109243253, 109222198.
  Phenylpyruvate => Phenyllactate. Phenyllactate + NAD+ <=> Phenylpyruvate + NADH + H+ (R01370, EC 1.1.1.237). Catalysed by hydroxyphenylpyruvate reductase: 109224021.
  Phenyllactylglucose + Tropine => Littorine. Tropine + Phenyllactylglucose <=> Littorine + D-Glucose (R08432, EC 2.4.1.400). Catalysed by littorine synthase: 109241841.
  Phenylpyruvate => Phenyllactate. Phenyllactate + NADP+ <=> Phenylpyruvate + NADPH + H+ (R01371, EC 1.1.1.237). Catalysed by hydroxyphenylpyruvate reductase: 109224021.
  L-Phenylalanine <=> Phenylpyruvate. L-Phenylalanine + 2-Oxoglutarate <=> Phenylpyruvate + L-Glutamate (R00694, EC 2.6.1.1, 2.6.1.5, 2.6.1.9). Catalysed by aspartate aminotransferase, chloroplastic: 109214188; tyrosine aminotransferase: 109239085, 109230869, 109227275, 109227276, 109223541, 109240631, 109221888; histidinol-phosphate aminotransferase: 109219117, 109243340; aspartate aminotransferase, cytoplasmic: 109234188, 109241053; aspartate aminotransferase, mitochondrial: 109225049, 109233753; bifunctional aspartate aminotransferase and glutamate/aspartate-prephenate aminotransferase: 109237300.
  Putrescine => N-Methylputrescine. S-Adenosyl-L-methionine + Putrescine <=> S-Adenosyl-L-homocysteine + N-Methylputrescine (R01153, EC 2.1.1.53). Catalysed by putrescine N-methyltransferase: 109236517, 109236516.
  N-Methylputrescine => 1-Methylpyrrolinium. N-Methylputrescine + Oxygen + H+ <=> 1-Methylpyrrolinium + Hydrogen peroxide + Ammonia (R04027, EC 1.4.3.21). Catalysed by primary-amine oxidase: 109235307, 109235577, 109209051, 109234075, 109215305, 109243253, 109222198.
  Nicotine <=> Nornicotine (R06738). Catalysed by nicotine N-demethylase: 109234625.
  Hygrine => Tropinone. 4-(1-Methyl-2-pyrrolidinyl)-3-oxobutanoate <=> Tropinone (R06733). Catalysed by ecgonone synthase: 109235450.
  Tropinone => Tropine. Tropine + NADP+ <=> Tropinone + NADPH + H+ (R02832, EC 1.1.1.206). Catalysed by tropinone reductase I: 109221238, 109207232, 109212643, 109230582, 109220571, 109244019, 109210892, 109214162, 109210943, 109222305, 109228945.
  4-(1-Methyl-2-pyrrolidinyl)-3-oxobutanoate => Ecgonone. 4-(1-Methyl-2-pyrrolidinyl)-3-oxobutanoate + [Reduced NADPH---hemoprotein reductase] + Oxygen <=> Ecgonone + [Oxidized NADPH---hemoprotein reductase] + 2 H2O (R13546, EC 1.14.14.194). Catalysed by ecgonone synthase: 109235450.

Other genes on the map
  109224243: chalcone synthase G-like [K00660; EC 2.3.1.74]
  109227353: chalcone synthase 2-like [K00660; EC 2.3.1.74]
  109212385: chalcone synthase A [K00660; EC 2.3.1.74]
  109215849: chalcone synthase 2-like [K00660; EC 2.3.1.74]
  109207770: chalcone synthase 2 [K00660; EC 2.3.1.74]
